A KEGG organism pathway
Organism: Paenibacillus sabinae (Prokaryotes > Bacteria > Bacilli > Paenibacillus)
Genes are placed on KEGG's reference pathway by orthology. The organism may not use every step.

[Reactions]
2-Phosphoglycolate => Glycolate. 2-Phosphoglycolate + H2O <=> Glycolate + Orthophosphate (R01334, EC 3.1.3.18). Catalysed by phosphoglycolate phosphatase: PSAB_20235, PSAB_07925, PSAB_17015, PSAB_08480.
Hydrogen peroxide => Oxygen. 2 Hydrogen peroxide <=> Oxygen + 2 H2O (R00009, EC 1.11.1.6). Catalysed by catalase: PSAB_04345.
Glycine => L-Serine. 5,10-Methylenetetrahydrofolate + Glycine + H2O <=> Tetrahydrofolate + L-Serine (R00945, EC 2.1.2.1). Catalysed by glycine hydroxymethyltransferase: PSAB_22540.
Hydroxypyruvate => D-Glycerate. D-Glycerate + NAD+ <=> Hydroxypyruvate + NADH + H+ (R01388, EC 1.1.1.26, 1.1.1.81). Catalysed by glyoxylate reductase: PSAB_10295; glyoxylate/hydroxypyruvate/2-ketogluconate reductase: PSAB_03570, PSAB_07410.
Hydroxypyruvate => D-Glycerate. D-Glycerate + NADP+ <=> Hydroxypyruvate + NADPH + H+ (R01392, EC 1.1.1.79, 1.1.1.81). Catalysed by glyoxylate/hydroxypyruvate/2-ketogluconate reductase: PSAB_03570, PSAB_07410.
Glycine => Ammonia. Glycine + Tetrahydrofolate + NAD+ <=> 5,10-Methylenetetrahydrofolate + Ammonia + CO2 + NADH + H+ (R01221, EC 1.4.1.27). Catalysed by glycine cleavage system P protein (glycine dehydrogenase) subunit 1: PSAB_22040; glycine cleavage system P protein (glycine dehydrogenase) subunit 2: PSAB_22045; dihydrolipoyl dehydrogenase: PSAB_13935, PSAB_19910, PSAB_16495; glycine cleavage system T protein (aminomethyltransferase): PSAB_22035; glycine cleavage system H protein: PSAB_22030.
Acetyl-CoA + Oxaloacetate <=> Citrate. Citrate + CoA <=> Acetyl-CoA + H2O + Oxaloacetate (R00351, EC 2.3.3.1, 2.3.3.5). Catalysed by citrate synthase: PSAB_08610.
Citrate <=> cis-Aconitate. Citrate <=> cis-Aconitate + H2O (R01325, EC 4.2.1.3). Catalysed by aconitate hydratase: PSAB_02840.
cis-Aconitate <=> Isocitrate. Isocitrate <=> cis-Aconitate + H2O (R01900, EC 4.2.1.3). Catalysed by aconitate hydratase: PSAB_02840.
Glycolate <=> Glyoxylate. Glycolate + NADP+ <=> Glyoxylate + NADPH + H+ (R00465, EC 1.1.1.79). Catalysed by glyoxylate/hydroxypyruvate/2-ketogluconate reductase: PSAB_03570, PSAB_07410.
Glycolate <=> Glyoxylate. Glycolate + NAD+ <=> Glyoxylate + NADH + H+ (R00717, EC 1.1.1.26). Catalysed by glyoxylate reductase: PSAB_10295.
L-Glutamate => L-Glutamine. ATP + L-Glutamate + Ammonia <=> ADP + Orthophosphate + L-Glutamine (R00253, EC 6.3.1.2). Catalysed by glutamine synthetase: PSAB_14080, PSAB_08210.
D-Glycerate => 2-Phospho-D-glycerate. D-Glycerate + ATP <=> 2-Phospho-D-glycerate + ADP (R08572, EC 2.7.1.165). Catalysed by glycerate 2-kinase: PSAB_18975.
Acetate => Acetyl-CoA. ATP + Acetate + CoA <=> AMP + Diphosphate + Acetyl-CoA (R00235, EC 6.2.1.1). Catalysed by acetyl-CoA synthetase: PSAB_04115, PSAB_10925.
4-Hydroxy-2-oxoglutarate <=> Pyruvate + Glyoxylate (R00470, EC 4.1.3.42). Catalysed by 2-dehydro-3-deoxyphosphogluconate aldolase / (4S)-4-hydroxy-2-oxoglutarate aldolase: PSAB_17910, PSAB_22925.
N-Formylderivatives => Formate. 10-Formyltetrahydrofolate + H2O <=> Formate + Tetrahydrofolate (R00944, EC 3.5.1.10). Catalysed by formyltetrahydrofolate deformylase: PSAB_05870.

This pathway is Glyoxylate and dicarboxylate metabolism - Paenibacillus sabinae.
KEGG pathway psab00630
Class: Metabolism > Carbohydrate metabolism

[Modules complete in this genome]
Glycine cleavage system (M00621)
